Wybutosine-tRNA(Phe) biosynthesis in Mucor plumbeus

Class: tRNA modification. Proteins placed by automatic annotation (unreviewed entries).

Member: tRNA 4-demethylwyosine synthase (AdoMet-dependent) (EC 4.1.3.44). Genes: INT46_005357 (A0A8H7R899)
  N(1)-methylguanosine(37) in tRNA(Phe) + pyruvate + S-adenosyl-L-methionine = 4-demethylwyosine(37) in tRNA(Phe) + 5'-deoxyadenosine + L-methionine + CO2 + H2O [RHEA:36347]
